(S)-allantoin degradation in Paradevosia tibetensis

Class: Nitrogen metabolism. Proteins placed by automatic annotation (unreviewed entries).

Sub-pathway: (S)-ureidoglycolate from allantoate (aminidohydrolase route)
Step 1 of 1: allantoicase (EC 3.5.3.4). Genes: alc (FNA67_07965, A0A5B9DMH1), alc (FNA67_16390, A0A5B9DTA3)
  allantoate + H2O = (S)-ureidoglycolate + urea [RHEA:11016]

Not placed at a step:
Member: ureidoglycolate lyase (EC 4.3.2.3). Genes: allA (FNA67_16395, A0A5B9DSA6)
  (S)-ureidoglycolate = urea + glyoxylate [RHEA:11304]
